Organism: Cognatilysobacter lacus. Proteins placed by automatic annotation (unreviewed entries).

Sub-pathway: glycine from L-threonine
Step 1 of 2: L-threonine 3-dehydrogenase (EC 1.1.1.103). Genes: tdh (FW784_03790, A0A5D8Z835)
  L-threonine + NAD(+) = (2S)-2-amino-3-oxobutanoate + NADH + H(+) [RHEA:13161]
Step 2 of 2: glycine C-acetyltransferase (EC 2.3.1.29). Genes: kbl (FW784_03785, A0A5D8Z7Q2)
  glycine + acetyl-CoA = (2S)-2-amino-3-oxobutanoate + CoA [RHEA:20736]

Pathway: L-threonine degradation via oxydo-reductase pathway (amino-acid degradation) in Cognatilysobacter lacus.
